Organism: Salvia bowleyana
Source: MapMan bin assignment (PLAZA 5.0)

Genes assigned to this bin (1):
- SalBow6G3263

MapMan bin: Protein homeostasis > ubiquitin-proteasome system > N-degron pathways > Pro/N-degron pathway > GID ubiquitination complex > component GID5
Identifier: 19.2.1.3.1.5
Parent bin: Protein homeostasis > ubiquitin-proteasome system > N-degron pathways > Pro/N-degron pathway > GID ubiquitination complex
